Organism: Marchantia polymorpha
Source: MapMan bin assignment (MapMan store resource 538)

Genes assigned to this bin (1):
- mapoly0014s0158

MapMan bin: Photosynthesis > calvin cycle > ribulose-1,5-bisphosphat carboxylase/oxygenase (RuBisCo) activity > RuBisCo assembly > auxiliary co-chaperone (CPN20)
Identifier: 1.2.1.2.2
Parent bin: Photosynthesis > calvin cycle > ribulose-1,5-bisphosphat carboxylase/oxygenase (RuBisCo) activity > RuBisCo assembly
